Biosynthesis of unsaturated fatty acids - Serratia nematodiphila
KEGG pathway snem01040
Organism: Serratia nematodiphila (Prokaryotes > Bacteria > Enterobacteria > Serratia)
Projected from a reference pathway through KEGG orthologs, so not all of it need apply to this organism.
Class: Metabolism > Lipid metabolism

## Reactions
- Palmitoyl-CoA => Hexadecanoic acid. Palmitoyl-CoA + H2O <=> CoA + Hexadecanoic acid (R01274, EC 3.1.2.2, 3.1.2.20, 3.1.2.-). Catalysed by acyl-CoA thioesterase I: tesA (NLX84_05540); acyl-CoA thioesterase II: tesB (NLX84_05175); acyl-CoA thioesterase: yciA (NLX84_13545).
